CTP biosynthesis via salvage pathway in Anoxybacillus ayderensis

Class: Pyrimidine metabolism. Proteins placed by automatic annotation (unreviewed entries).

Sub-pathway: CTP from cytidine
Step 1 of 3: uridine/cytidine kinase (EC 2.7.1.48). Genes: udk (JV16_00626, A0A0D0HPP4)
  uridine + ATP = UMP + ADP + H(+) [RHEA:16825]
  cytidine + ATP = CMP + ADP + H(+) [RHEA:24674]
